Pathway: Purine metabolism - Edwardsiella sp. LADL05-105
KEGG pathway edl00230
Organism: Edwardsiella sp. LADL05-105 (Prokaryotes > Bacteria > Enterobacteria > Edwardsiella)
The steps and any description are KEGG's general ones. This genome's genes are matched to them by orthology.
Class: Metabolism > Nucleotide metabolism

## De novo purine biosynthesis, PRPP + glutamine => IMP (module M00048, complete in this genome)
1) 5-Phospho-alpha-D-ribose 1-diphosphate + L-Glutamine => 5-Phosphoribosylamine. 5-Phosphoribosylamine + Diphosphate + L-Glutamate <=> L-Glutamine + 5-Phospho-alpha-D-ribose 1-diphosphate + H2O (R01072, EC 2.4.2.14). Catalysed by amidophosphoribosyltransferase: purF (AAZ33_12565).
2) 5-Phosphoribosylamine => 5'-Phosphoribosylglycinamide. ATP + 5-Phosphoribosylamine + Glycine <=> ADP + Orthophosphate + 5'-Phosphoribosylglycinamide (R04144, EC 6.3.4.13). Catalysed by phosphoribosylamine---glycine ligase: purD (AAZ33_00830).
3) 5'-Phosphoribosylglycinamide => 5'-Phosphoribosyl-N-formylglycinamide. 10-Formyltetrahydrofolate + 5'-Phosphoribosylglycinamide <=> Tetrahydrofolate + 5'-Phosphoribosyl-N-formylglycinamide (R04325, EC 2.1.2.2). Catalysed by phosphoribosylglycinamide formyltransferase 1: AAZ33_05170, purN (AAZ33_05625). Alternatively: Formate + ATP + 5'-Phosphoribosylglycinamide <=> ADP + Orthophosphate + 5'-Phosphoribosyl-N-formylglycinamide (R06974, EC 6.3.1.21). Catalysed by phosphoribosylglycinamide formyltransferase 2: purT (AAZ33_09360).
4) 5'-Phosphoribosyl-N-formylglycinamide => 2-(Formamido)-N1-(5'-phosphoribosyl)acetamidine. ATP + 5'-Phosphoribosyl-N-formylglycinamide + L-Glutamine + H2O <=> ADP + Orthophosphate + 2-(Formamido)-N1-(5'-phosphoribosyl)acetamidine + L-Glutamate (R04463, EC 6.3.5.3). Catalysed by phosphoribosylformylglycinamidine synthase: purL (AAZ33_03665).
5) 2-(Formamido)-N1-(5'-phosphoribosyl)acetamidine => Aminoimidazole ribotide. ATP + 2-(Formamido)-N1-(5'-phosphoribosyl)acetamidine <=> ADP + Orthophosphate + Aminoimidazole ribotide (R04208, EC 6.3.3.1). Catalysed by phosphoribosylformylglycinamidine cyclo-ligase: purM (AAZ33_05630).
6) Aminoimidazole ribotide => 5-Carboxyamino-1-(5-phospho-D-ribosyl)imidazole. ATP + Aminoimidazole ribotide + HCO3- <=> ADP + Orthophosphate + 5-Carboxyamino-1-(5-phospho-D-ribosyl)imidazole (R07404, EC 6.3.4.18). Catalysed by 5-(carboxyamino)imidazole ribonucleotide synthase: purK (AAZ33_14260).
7) 5-Carboxyamino-1-(5-phospho-D-ribosyl)imidazole <=> 1-(5-Phospho-D-ribosyl)-5-amino-4-imidazolecarboxylate (R07405, EC 5.4.99.18). Catalysed by 5-(carboxyamino)imidazole ribonucleotide mutase: purE (AAZ33_14255).
8) 1-(5-Phospho-D-ribosyl)-5-amino-4-imidazolecarboxylate <=> 1-(5'-Phosphoribosyl)-5-amino-4-(N-succinocarboxamide)-imidazole. ATP + 1-(5-Phospho-D-ribosyl)-5-amino-4-imidazolecarboxylate + L-Aspartate <=> ADP + Orthophosphate + 1-(5'-Phosphoribosyl)-5-amino-4-(N-succinocarboxamide)-imidazole (R04591, EC 6.3.2.6). Catalysed by phosphoribosylaminoimidazole-succinocarboxamide synthase: AAZ33_05690.
9) 1-(5'-Phosphoribosyl)-5-amino-4-(N-succinocarboxamide)-imidazole <=> 1-(5'-Phosphoribosyl)-5-amino-4-imidazolecarboxamide. 1-(5'-Phosphoribosyl)-5-amino-4-(N-succinocarboxamide)-imidazole <=> Fumarate + 1-(5'-Phosphoribosyl)-5-amino-4-imidazolecarboxamide (R04559, EC 4.3.2.2). Catalysed by adenylosuccinate lyase: purB (AAZ33_10925).
10) 1-(5'-Phosphoribosyl)-5-amino-4-imidazolecarboxamide => 1-(5'-Phosphoribosyl)-5-formamido-4-imidazolecarboxamide. 10-Formyltetrahydrofolate + 1-(5'-Phosphoribosyl)-5-amino-4-imidazolecarboxamide <=> Tetrahydrofolate + 1-(5'-Phosphoribosyl)-5-formamido-4-imidazolecarboxamide (R04560, EC 2.1.2.3). Catalysed by phosphoribosylaminoimidazolecarboxamide formyltransferase / IMP cyclohydrolase: purH (AAZ33_00835).
11) 1-(5'-Phosphoribosyl)-5-formamido-4-imidazolecarboxamide <=> IMP. IMP + H2O <=> 1-(5'-Phosphoribosyl)-5-formamido-4-imidazolecarboxamide (R01127, EC 3.5.4.10). Catalysed by phosphoribosylaminoimidazolecarboxamide formyltransferase / IMP cyclohydrolase: purH.

## Adenine ribonucleotide degradation, AMP => Urate (module M00958, complete in this genome)
1) AMP => IMP. Reaction R00181. No gene is listed for this step.
2) IMP => Inosine. IMP + H2O <=> Inosine + Orthophosphate (R01126, EC 3.1.3.5, 3.1.3.-). Catalysed by 5'-nucleotidase: AAZ33_13850; 5'/3'-nucleotidase: surE (AAZ33_15315); 5'-nucleotidase / UDP-sugar diphosphatase: ushA (AAZ33_05410); GMP/IMP 5'-nucleotidase: yrfG (AAZ33_17080).
3) From the substrate of step 1: AMP => Adenosine. AMP + H2O <=> Adenosine + Orthophosphate (R00183, EC 3.1.3.5). Catalysed by 5'-nucleotidase: AAZ33_13850; 5'/3'-nucleotidase: surE; 5'-nucleotidase / UDP-sugar diphosphatase: ushA.
4) Adenosine => Inosine. Adenosine + H2O <=> Inosine + Ammonia (R01560, EC 3.5.4.4). Catalysed by adenosine deaminase: add (AAZ33_08825); purine-nucleoside/S-methyl-5'-thioadenosine phosphorylase / adenosine deaminase: pgeF (AAZ33_15075).
5) Inosine <=> Hypoxanthine. Inosine + Orthophosphate <=> Hypoxanthine + alpha-D-Ribose 1-phosphate (R01863, EC 2.4.2.1). Catalysed by purine-nucleoside phosphorylase: xapA (AAZ33_10215), xapA (AAZ33_14670); purine-nucleoside phosphorylase: deoD (AAZ33_02290); purine-nucleoside/S-methyl-5'-thioadenosine phosphorylase / adenosine deaminase: pgeF; purine/pyrimidine-nucleoside phosphorylase: ppnP (AAZ33_05565).
6) Hypoxanthine => Xanthine. Hypoxanthine + NAD+ + H2O <=> Xanthine + NADH + H+ (R01768, EC 1.17.1.4). Catalysed by xanthine dehydrogenase molybdenum-binding subunit: xdhA (AAZ33_02795); xanthine dehydrogenase FAD-binding subunit: xdhB (AAZ33_02790); xanthine dehydrogenase iron-sulfur-binding subunit: xdhC (AAZ33_02785).
7) Xanthine => Urate. Xanthine + NAD+ + H2O <=> Urate + NADH + H+ (R02103, EC 1.17.1.4). Catalysed by xanthine dehydrogenase molybdenum-binding subunit: xdhA; xanthine dehydrogenase FAD-binding subunit: xdhB; xanthine dehydrogenase iron-sulfur-binding subunit: xdhC.

## Guanine ribonucleotide biosynthesis, IMP => GDP,GTP (module M00050, complete in this genome)
1) IMP => Xanthosine 5'-phosphate. IMP + NAD+ + H2O <=> Xanthosine 5'-phosphate + NADH + H+ (R01130, EC 1.1.1.205). Catalysed by IMP dehydrogenase: guaB (AAZ33_14830).
2) Xanthosine 5'-phosphate => GMP. ATP + Xanthosine 5'-phosphate + Ammonia <=> AMP + Diphosphate + GMP (R01230, EC 6.3.5.2). Catalysed by GMP synthase (glutamine-hydrolysing): guaA (AAZ33_14825). Alternatively: ATP + Xanthosine 5'-phosphate + L-Glutamine + H2O <=> AMP + Diphosphate + GMP + L-Glutamate (R01231, EC 6.3.5.2). Catalysed by GMP synthase (glutamine-hydrolysing): guaA.
3) GMP <=> GDP. ATP + GMP <=> ADP + GDP (R00332, EC 2.7.4.8). Catalysed by guanylate kinase: gmk (AAZ33_00165).
4) GDP <=> GTP. ATP + GDP <=> ADP + GTP (R00330, EC 2.7.4.6). Catalysed by nucleoside-diphosphate kinase: ndk (AAZ33_14925).

## Adenine ribonucleotide biosynthesis, IMP => ADP,ATP (module M00049, complete in this genome)
1) IMP => N6-(1,2-Dicarboxyethyl)-AMP. GTP + IMP + L-Aspartate <=> GDP + Orthophosphate + N6-(1,2-Dicarboxyethyl)-AMP (R01135, EC 6.3.4.4). Catalysed by adenylosuccinate synthase: AAZ33_01630.
2) N6-(1,2-Dicarboxyethyl)-AMP => AMP. N6-(1,2-Dicarboxyethyl)-AMP <=> Fumarate + AMP (R01083, EC 4.3.2.2). Catalysed by adenylosuccinate lyase: purB.
3) AMP <=> ADP. ATP + AMP <=> 2 ADP (R00127, EC 2.7.4.3). Catalysed by adenylate kinase: adk (AAZ33_05375).
4) ADP <=> ATP. ATP + NDP <=> ADP + Nucleoside triphosphate (R00331, EC 2.7.4.6). Catalysed by nucleoside-diphosphate kinase: ndk.

## Deoxyribonucleotide biosynthesis, ADP/GDP/CDP/UDP => dATP/dGTP/dCTP/dUTP (module M00053, complete in this genome)
1) ADP => dADP. dADP + Thioredoxin disulfide + H2O <=> Thioredoxin + ADP (R02017, EC 1.17.4.1). Catalysed by ribonucleoside-diphosphate reductase alpha chain: nrdA (AAZ33_12215); ribonucleoside-diphosphate reductase beta chain: nrdB (AAZ33_12220).
2) dADP <=> dATP. ATP + dADP <=> ADP + dATP (R01137, EC 2.7.4.6). Catalysed by nucleoside-diphosphate kinase: ndk.
3) New starting compound: GDP => dGDP. dGDP + Thioredoxin disulfide + H2O <=> GDP + Thioredoxin (R02019, EC 1.17.4.1). Catalysed by ribonucleoside-diphosphate reductase alpha chain: nrdA; ribonucleoside-diphosphate reductase beta chain: nrdB.
4) dGDP <=> dGTP. ATP + dGDP <=> ADP + dGTP (R01857, EC 2.7.4.6). Catalysed by nucleoside-diphosphate kinase: ndk.
5) New starting compound: CDP => dCDP. dCDP + Thioredoxin disulfide + H2O <=> Thioredoxin + CDP (R02024, EC 1.17.4.1). Catalysed by ribonucleoside-diphosphate reductase alpha chain: nrdA; ribonucleoside-diphosphate reductase beta chain: nrdB.
6) dCDP => dCTP. ATP + dCDP <=> ADP + dCTP (R02326, EC 2.7.4.6). Catalysed by nucleoside-diphosphate kinase: ndk.
7) New starting compound: UDP => dUDP. dUDP + Thioredoxin disulfide + H2O <=> Thioredoxin + UDP (R02018, EC 1.17.4.1). Catalysed by ribonucleoside-diphosphate reductase alpha chain: nrdA; ribonucleoside-diphosphate reductase beta chain: nrdB.
8) dUDP => dUTP. ATP + dUDP <=> ADP + dUTP (R02331, EC 2.7.4.6). Catalysed by nucleoside-diphosphate kinase: ndk.

## Guanine ribonucleotide degradation, GMP => Urate (module M00959, complete in this genome)
1) GMP => Guanosine. GMP + H2O <=> Guanosine + Orthophosphate (R01227, EC 3.1.3.5, 3.1.3.-). Catalysed by 5'-nucleotidase: AAZ33_13850; 5'/3'-nucleotidase: surE; 5'-nucleotidase / UDP-sugar diphosphatase: ushA; GMP/IMP 5'-nucleotidase: yrfG.
2) Guanosine <=> Guanine. Guanosine + Orthophosphate <=> Guanine + alpha-D-Ribose 1-phosphate (R02147, EC 2.4.2.1). Catalysed by purine-nucleoside phosphorylase: xapA; purine-nucleoside phosphorylase: deoD; purine-nucleoside/S-methyl-5'-thioadenosine phosphorylase / adenosine deaminase: pgeF; purine/pyrimidine-nucleoside phosphorylase: ppnP.
3) Guanine => Xanthine. Guanine + H2O <=> Xanthine + Ammonia (R01676, EC 3.5.4.3). Catalysed by guanine deaminase: guaD (AAZ33_04555), guaD (AAZ33_16515).
4) Xanthine => Urate. Reaction R02103 (xdhA, xdhB, xdhC), as in step 7 of module M00958.

## Further reactions
5-Hydroxyisourate => 5-Hydroxy-2-oxo-4-ureido-2,5-dihydro-1H-imidazole-5-carboxylate. 5-Hydroxyisourate + H2O <=> 5-Hydroxy-2-oxo-4-ureido-2,5-dihydro-1H-imidazole-5-carboxylate (R06601, EC 3.5.2.17). Catalysed by 5-hydroxyisourate hydrolase: uraH (AAZ33_05495).
D-Ribose 5-phosphate => 5-Phospho-alpha-D-ribose 1-diphosphate. ATP + D-Ribose 5-phosphate <=> AMP + 5-Phospho-alpha-D-ribose 1-diphosphate (R01049, EC 2.7.6.1). Catalysed by ribose-phosphate pyrophosphokinase: prs (AAZ33_07260).
1-(5'-Phosphoribosyl)-5-amino-4-imidazolecarboxamide <=> 5-Amino-4-imidazolecarboxyamide. 1-(5'-Phosphoribosyl)-5-amino-4-imidazolecarboxamide + Diphosphate <=> 5-Amino-4-imidazolecarboxyamide + 5-Phospho-alpha-D-ribose 1-diphosphate (R04378, EC 2.4.2.7). Catalysed by adenine phosphoribosyltransferase: apt (AAZ33_05350).
AMP => Adenine. AMP + H2O <=> Adenine + D-Ribose 5-phosphate (R00182, EC 3.2.2.4). Catalysed by AMP nucleosidase: AAZ33_09520; pyrimidine/purine-5'-nucleotide nucleosidase: ppnN (AAZ33_03435).
Adenine => Hypoxanthine. Adenine + H2O <=> Hypoxanthine + Ammonia (R01244, EC 3.5.4.2). Catalysed by adenine deaminase: adeD (AAZ33_18390).
Hypoxanthine => IMP. IMP + Diphosphate <=> Hypoxanthine + 5-Phospho-alpha-D-ribose 1-diphosphate (R01132, EC 2.4.2.8). Catalysed by hypoxanthine phosphoribosyltransferase: hpt (AAZ33_03175).
Adenine <=> Deoxyadenosine. Deoxyadenosine + Orthophosphate <=> Adenine + 2-Deoxy-D-ribose 1-phosphate (R02557, EC 2.4.2.1). Catalysed by purine-nucleoside phosphorylase: xapA; purine-nucleoside phosphorylase: deoD.
dAMP <=> dADP. ATP + dAMP <=> ADP + dADP (R01547, EC 2.7.4.3). Catalysed by adenylate kinase: adk.
dAMP <=> Deoxyadenosine. dAMP + H2O <=> Deoxyadenosine + Orthophosphate (R02088, EC 3.1.3.5, 3.1.3.89). Catalysed by 5'-nucleotidase: AAZ33_13850; 5'/3'-nucleotidase: surE; 5'-deoxynucleotidase: yfbR (AAZ33_12470); 5'-nucleotidase / UDP-sugar diphosphatase: ushA.
Deoxyadenosine => Deoxyinosine. Deoxyadenosine + H2O <=> Deoxyinosine + Ammonia (R02556, EC 3.5.4.4). Catalysed by adenosine deaminase: add.
Deoxyinosine <=> Hypoxanthine. Deoxyinosine + Orthophosphate <=> Hypoxanthine + 2-Deoxy-D-ribose 1-phosphate (R02748, EC 2.4.2.1). Catalysed by purine-nucleoside phosphorylase: xapA; purine-nucleoside phosphorylase: deoD.
AMP <=> Adenine. AMP + Diphosphate <=> Adenine + 5-Phospho-alpha-D-ribose 1-diphosphate (R00190, EC 2.4.2.7). Catalysed by adenine phosphoribosyltransferase: apt.
Inosine <=> IMP. ATP + Inosine <=> ADP + IMP (R01131, EC 2.7.1.73). Catalysed by inosine kinase: AAZ33_05385.
Adenosine <=> Adenine. Adenosine + Orthophosphate <=> Adenine + alpha-D-Ribose 1-phosphate (R01561, EC 2.4.2.1). Catalysed by purine-nucleoside phosphorylase: xapA; purine-nucleoside phosphorylase: deoD; purine-nucleoside/S-methyl-5'-thioadenosine phosphorylase / adenosine deaminase: pgeF; purine/pyrimidine-nucleoside phosphorylase: ppnP.
Xanthine => Xanthosine 5'-phosphate. Xanthosine 5'-phosphate + Diphosphate <=> Xanthine + 5-Phospho-alpha-D-ribose 1-diphosphate (R02142, EC 2.4.2.22, 2.4.2.8). Catalysed by hypoxanthine phosphoribosyltransferase: hpt; xanthine phosphoribosyltransferase: gpt (AAZ33_03755).
Xanthosine 5'-phosphate => Xanthosine. Xanthosine 5'-phosphate + H2O <=> Xanthosine + Orthophosphate (R02719, EC 3.1.3.5). Catalysed by 5'-nucleotidase: AAZ33_13850; 5'/3'-nucleotidase: surE; 5'-nucleotidase / UDP-sugar diphosphatase: ushA.
Xanthosine <=> Xanthine. Xanthosine + Orthophosphate <=> Xanthine + alpha-D-Ribose 1-phosphate (R02297, EC 2.4.2.1). Catalysed by purine-nucleoside phosphorylase: xapA; purine-nucleoside phosphorylase: deoD; purine/pyrimidine-nucleoside phosphorylase: ppnP.
Carbamoyl phosphate => HCO3- + Ammonia. ATP + Ammonia + HCO3- <=> ADP + Carbamoyl phosphate + H2O (R00150, EC 2.7.2.2). Catalysed by carbamate kinase: AAZ33_07105, arcC (AAZ33_16560).
P1,P4-Bis(5'-adenosyl)tetraphosphate => ADP. P1,P4-Bis(5'-adenosyl)tetraphosphate + H2O <=> 2 ADP (R00125, EC 3.6.1.41). Catalysed by bis(5'-nucleosyl)-tetraphosphatase (symmetrical): apaH (AAZ33_02830).
ATP => AMP. ATP + H2O <=> AMP + Diphosphate (R00087, EC 3.6.1.9). Catalysed by nucleoside triphosphate diphosphatase: mazG (AAZ33_14320).
ATP => 3',5'-Cyclic AMP. ATP <=> 3',5'-Cyclic AMP + Diphosphate (R00089, EC 4.6.1.1). Catalysed by adenylate cyclase, class 1: AAZ33_00475.
3',5'-Cyclic AMP => AMP. 3',5'-Cyclic AMP + H2O <=> AMP (R00191, EC 3.1.4.17, 3.1.4.53). Catalysed by 3',5'-cyclic-nucleotide phosphodiesterase: AAZ33_13725; 3',5'-cyclic-AMP phosphodiesterase: cpdA (AAZ33_00905).
ATP => dATP. ATP + Formate <=> dATP + CO2 + H2O (R11634, EC 1.1.98.6). Catalysed by ribonucleoside-triphosphate reductase (formate): nrdD (AAZ33_01965).
GMP => IMP. IMP + Ammonia + NADP+ <=> GMP + NADPH + H+ (R01134, EC 1.7.1.7). Catalysed by GMP reductase: AAZ33_03090.
GMP <=> Guanosine. ATP + Guanosine <=> ADP + GMP (R01228, EC 2.7.1.73). Catalysed by inosine kinase: AAZ33_05385.
Guanine => GMP. GMP + Diphosphate <=> Guanine + 5-Phospho-alpha-D-ribose 1-diphosphate (R01229, EC 2.4.2.22, 2.4.2.8). Catalysed by hypoxanthine phosphoribosyltransferase: hpt; xanthine phosphoribosyltransferase: gpt.
dGTP => dGMP. dGTP + H2O <=> dGMP + Diphosphate (R01855, EC 3.6.1.-). Catalysed by XTP/dITP diphosphohydrolase: AAZ33_01220.
dGMP <=> Deoxyguanosine. dGMP + H2O <=> Deoxyguanosine + Orthophosphate (R01968, EC 3.1.3.5, 3.1.3.89). Catalysed by 5'-nucleotidase: AAZ33_13850; 5'/3'-nucleotidase: surE; 5'-deoxynucleotidase: yfbR; 5'-nucleotidase / UDP-sugar diphosphatase: ushA.
dGMP <=> dGDP. ATP + dGMP <=> ADP + dGDP (R02090, EC 2.7.4.8). Catalysed by guanylate kinase: gmk.
N6-Succino-2-amino-2'-deoxyadenylate => dZMP. N6-Succino-2-amino-2'-deoxyadenylate <=> dZMP + Fumarate (R12851, EC 4.3.2.2). Catalysed by adenylosuccinate lyase: purB.
dZMP => dZDP. dZMP + ATP <=> dZDP + ADP (R12852, EC 2.7.4.8). Catalysed by guanylate kinase: gmk.
dZDP => dZTP. dZDP + ATP <=> dZTP + ADP (R12853, EC 2.7.4.6). Catalysed by nucleoside-diphosphate kinase: ndk.
Deoxyguanosine <=> Guanine. Deoxyguanosine + Orthophosphate <=> Guanine + 2-Deoxy-D-ribose 1-phosphate (R01969, EC 2.4.2.1). Catalysed by purine-nucleoside phosphorylase: xapA; purine-nucleoside phosphorylase: deoD.
dGTP => Deoxyguanosine. dGTP + H2O <=> Deoxyguanosine + Triphosphate (R01856, EC 3.1.5.1). Catalysed by dGTPase: dgt (AAZ33_14635).
GTP => GMP. GTP + H2O <=> GMP + Diphosphate (R00426, EC 3.6.1.9). Catalysed by nucleoside triphosphate diphosphatase: mazG.
GTP => Guanosine 3'-diphosphate 5'-triphosphate. ATP + GTP <=> AMP + Guanosine 3'-diphosphate 5'-triphosphate (R00429, EC 2.7.6.5). Catalysed by GTP pyrophosphokinase: relA (AAZ33_14325); GTP diphosphokinase / guanosine-3',5'-bis(diphosphate) 3'-diphosphatase: spoT (AAZ33_00155).
Guanosine 3'-diphosphate 5'-triphosphate <=> Guanosine 3',5'-bis(diphosphate). Guanosine 3'-diphosphate 5'-triphosphate + H2O <=> Guanosine 3',5'-bis(diphosphate) + Orthophosphate (R03409, EC 3.6.1.11, 3.6.1.40). Catalysed by exopolyphosphatase / guanosine-5'-triphosphate,3'-diphosphate pyrophosphatase: gppA (AAZ33_00355), ppx (AAZ33_05610).
Guanosine 3',5'-bis(diphosphate) <=> GDP. Guanosine 3',5'-bis(diphosphate) + H2O <=> GDP + Diphosphate (R00336, EC 3.1.7.2). Catalysed by GTP diphosphokinase / guanosine-3',5'-bis(diphosphate) 3'-diphosphatase: spoT.
GTP => 3',5'-Cyclic GMP. GTP <=> 3',5'-Cyclic GMP + Diphosphate (R00434, EC 4.6.1.1). Catalysed by adenylate cyclase, class 1: AAZ33_00475.
3',5'-Cyclic GMP => GMP. 3',5'-Cyclic GMP + H2O <=> GMP (R01234, EC 3.1.4.17). Catalysed by 3',5'-cyclic-nucleotide phosphodiesterase: AAZ33_13725.
GTP => dGTP. GTP + Formate <=> dGTP + CO2 + H2O (R11633, EC 1.1.98.6). Catalysed by ribonucleoside-triphosphate reductase (formate): nrdD.
ITP => IDP. ITP + H2O <=> IDP + Orthophosphate (R00719, EC 3.6.1.73). Catalysed by inosine/xanthosine triphosphatase: yjjX (AAZ33_02560), AAZ33_18725.
IDP <=> ITP. ATP + IDP <=> ADP + ITP (R00722, EC 2.7.4.6). Catalysed by nucleoside-diphosphate kinase: ndk.
ITP => IMP. ITP + H2O <=> IMP + Diphosphate (R00720, EC 3.6.1.66). Catalysed by XTP/dITP diphosphohydrolase: AAZ33_01220; nucleoside triphosphate diphosphatase: mazG.
ADP-ribose => D-Ribose 5-phosphate. ADP-ribose + H2O <=> AMP + D-Ribose 5-phosphate (R01054, EC 3.6.1.13, 3.6.1.-). Catalysed by ADP-ribose diphosphatase: nudF (AAZ33_00900); ADP compounds hydrolase: nudE (AAZ33_17070).
alpha-D-Ribose 1-phosphate <=> D-Ribose 5-phosphate (R01057, EC 5.4.2.2, 5.4.2.7). Catalysed by phosphoglucomutase: pgm (AAZ33_13775); phosphopentomutase: deoB (AAZ33_02285).
XTP => Xanthosine 5'-phosphate. XTP + H2O <=> Xanthosine 5'-phosphate + Diphosphate (R02720, EC 3.6.1.66). Catalysed by XTP/dITP diphosphohydrolase: AAZ33_01220.
dIDP <=> dITP. ATP + dIDP <=> ADP + dITP (R03530, EC 2.7.4.6). Catalysed by nucleoside-diphosphate kinase: ndk.
dITP => 2'-Deoxyinosine 5'-phosphate. dITP + H2O <=> 2'-Deoxyinosine 5'-phosphate + Diphosphate (R03531, EC 3.6.1.66). Catalysed by XTP/dITP diphosphohydrolase: AAZ33_01220.
3'-AMP => Adenosine. 3'-AMP + H2O <=> Adenosine + Orthophosphate (R01562, EC 3.1.3.6). Catalysed by 5'/3'-nucleotidase: surE.
Guanosine 3'-phosphate => Guanosine. Guanosine 3'-phosphate + H2O <=> Guanosine + Orthophosphate (R02148, EC 3.1.3.6). Catalysed by 5'/3'-nucleotidase: surE.

## Modules complete in this genome
De novo purine biosynthesis, PRPP + glutamine => IMP (M00048)
Adenine ribonucleotide biosynthesis, IMP => ADP,ATP (M00049)
Guanine ribonucleotide biosynthesis, IMP => GDP,GTP (M00050)
Deoxyribonucleotide biosynthesis, ADP/GDP/CDP/UDP => dATP/dGTP/dCTP/dUTP (M00053)
PRPP biosynthesis, ribose-5P => PRPP (M00005)
Guanine ribonucleotide degradation, GMP => Urate (M00959)
Adenine ribonucleotide degradation, AMP => Urate (M00958)
